Protein translocation > endoplasmic reticulum > co-translational insertion system
Aegilops tauschii, MapMan bin assignment (PLAZA 5.0)

Identifier: 23.3.1
Parent bin: Protein translocation > endoplasmic reticulum
Child terms with annotated genes: Protein translocation > endoplasmic reticulum > co-translational insertion system > SRP (signal recognition particle) complex (8); Protein translocation > endoplasmic reticulum > co-translational insertion system > SRP (signal recognition particle) receptor complex (4); Protein translocation > endoplasmic reticulum > co-translational insertion system > Sec61 subcomplex (8); Protein translocation > endoplasmic reticulum > co-translational insertion system > accessory component Sec62 (1); Protein translocation > endoplasmic reticulum > co-translational insertion system > accessory component Sec63 (1); Protein translocation > endoplasmic reticulum > co-translational insertion system > accessory component TPR7 (4)

Protein translocation > endoplasmic reticulum > co-translational insertion system > SRP (signal recognition particle) complex (8):
- AET7Gv20546400
- AET3Gv20898300
- AET7Gv20850000
- AET7Gv20518100
- AET3Gv20722200
- AET5Gv20349500
- AET1Gv20790800
- AET3Gv20277100

Protein translocation > endoplasmic reticulum > co-translational insertion system > SRP (signal recognition particle) receptor complex (4):
AET4Gv20840800, AET6Gv20265000, AET7Gv20492500, AET7Gv20627300

Protein translocation > endoplasmic reticulum > co-translational insertion system > Sec61 subcomplex (8):
- AET6Gv20387300
- AET5Gv20041700
- AET3Gv20504200
- AET5Gv20466600
- AET5Gv20395000
- AET4Gv20616100
- AET7Gv21218000
- AET4Gv20279100

Protein translocation > endoplasmic reticulum > co-translational insertion system > accessory component Sec62 (1):
AET6Gv20521400

Protein translocation > endoplasmic reticulum > co-translational insertion system > accessory component Sec63 (1):
AET2Gv20615000

Protein translocation > endoplasmic reticulum > co-translational insertion system > accessory component TPR7 (4):
AET6Gv20037100 AET7Gv20916500 AET2Gv20560200 AET7Gv20916600
